A KEGG organism pathway
Organism: Hoylesella enoeca (Prokaryotes > Bacteria > Bacteroidota > Hoylesella)
Derived from the reference map by orthology, which does not show that the pathway is active here.

## Reactions
* 3'-Phosphoadenylyl sulfate => Adenylyl sulfate. 3'-Phosphoadenylyl sulfate + H2O <=> Adenylyl sulfate + Orthophosphate (R00508, EC 3.1.3.7). Catalysed by bifunctional oligoribonuclease and PAP phosphatase NrnA: AS203_08690.
* L-Homoserine => O-Succinyl-L-homoserine. Succinyl-CoA + L-Homoserine <=> CoA + O-Succinyl-L-homoserine (R01777, EC 2.3.1.46). Catalysed by homoserine O-succinyltransferase/O-acetyltransferase: AS203_08870.

Name of this pathway: Sulfur metabolism - Hoylesella enoeca
KEGG pathway peo00920
Class: Metabolism > Energy metabolism
